# Cysteine and methionine metabolism - Pseudoduganella chitinolytica
KEGG pathway tct00270
Organism: Pseudoduganella chitinolytica (Prokaryotes > Bacteria > Betaproteobacteria > Pseudoduganella)
Derived from the reference map by orthology, which does not show that the pathway is active here.
Class: Metabolism > Amino acid metabolism

Cysteine and methionine are sulfur-containing amino acids. Cysteine is synthesized from serine through different pathways in different organism groups. In bacteria and plants, cysteine is converted from serine (via acetylserine) by transfer of hydrogen sulfide. In animals, methionine-derived homocysteine is used as sulfur source and its condensation product with serine (cystathionine) is converted to cysteine. Cysteine is metabolized to pyruvate in multiple routes. Methionine is an essential amino acid, which animals cannot synthesize. In bacteria and plants, methionine is synthesized from aspartate. S-Adenosylmethionine (SAM), synthesized from methionine and ATP, is a methyl group donor in many important transfer reactions including DNA methylation for regulation of gene expression. SAM may also be used to regenerate methionine in the methionine salvage pathway.

Methionine degradation (module M00035, complete in this genome)
1. L-Methionine => S-Adenosyl-L-methionine. Orthophosphate + Diphosphate + S-Adenosyl-L-methionine <=> ATP + L-Methionine + H2O (R00177, EC 2.5.1.6). Catalysed by S-adenosylmethionine synthetase: metK (PX653_23710).
2. S-Adenosyl-L-methionine => S-Adenosyl-L-homocysteine. S-Adenosyl-L-methionine + DNA cytosine <=> S-Adenosyl-L-homocysteine + 5-Methylcytosine in DNA (R04858, EC 2.1.1.37). Catalysed by DNA (cytosine-5)-methyltransferase 1: PX653_09005, PX653_14560.
3. S-Adenosyl-L-homocysteine => L-Homocysteine. S-Adenosyl-L-homocysteine + H2O <=> Adenosine + L-Homocysteine (R00192, EC 3.13.2.1). Catalysed by adenosylhomocysteinase: ahcY (PX653_23715).
4. L-Serine + L-Homocysteine => L-Cystathionine. L-Serine + L-Homocysteine <=> L-Cystathionine + H2O (R01290, EC 4.2.1.22). Catalysed by cystathionine beta-synthase: PX653_05745, PX653_08795.

Cysteine biosynthesis, serine => cysteine (module M00021, complete in this genome)
1. L-Serine <=> O-Acetyl-L-serine. L-Serine + Acetyl-CoA <=> O-Acetyl-L-serine + CoA (R00586, EC 2.3.1.30). Catalysed by serine O-acetyltransferase: PX653_04230, cysE (PX653_10530), cysE (PX653_26555).
2. O-Acetyl-L-serine + Hydrogen sulfide => L-Cysteine. O-Acetyl-L-serine + Hydrogen sulfide <=> L-Cysteine + Acetate (R00897, EC 2.5.1.47). Catalysed by cysteine synthase: cysK (PX653_18335).

Methionine biosynthesis, aspartate => homoserine => methionine (module M00017, partly present)
1. L-Aspartate => 4-Phospho-L-aspartate. ATP + L-Aspartate <=> ADP + 4-Phospho-L-aspartate (R00480, EC 2.7.2.4). Catalysed by aspartate kinase: PX653_10425.
2. 4-Phospho-L-aspartate => L-Aspartate 4-semialdehyde. L-Aspartate 4-semialdehyde + Orthophosphate + NADP+ <=> 4-Phospho-L-aspartate + NADPH + H+ (R02291, EC 1.2.1.11). Catalysed by aspartate-semialdehyde dehydrogenase: asd (PX653_00935).
3. L-Aspartate 4-semialdehyde <=> L-Homoserine. L-Homoserine + NAD+ <=> L-Aspartate 4-semialdehyde + NADH + H+ (R01773, EC 1.1.1.3). Catalysed by homoserine dehydrogenase: PX653_01160. Alternatively: L-Homoserine + NADP+ <=> L-Aspartate 4-semialdehyde + NADPH + H+ (R01775, EC 1.1.1.3). Catalysed by homoserine dehydrogenase: PX653_01160.
4. L-Homoserine <=> O-Succinyl-L-homoserine. Succinyl-CoA + L-Homoserine <=> CoA + O-Succinyl-L-homoserine (R01777, EC 2.3.1.46). Catalysed by homoserine O-acetyltransferase/O-succinyltransferase: PX653_16855.
5. O-Succinyl-L-homoserine => L-Cystathionine. Reaction R03260. No gene is listed for this step.
6. From the product of step 3: L-Homoserine => O-Phospho-L-homoserine. Reaction R01771. No gene is listed for this step.
7. O-Phospho-L-homoserine => L-Cystathionine. Reaction R13363. No gene is listed for this step.
8. L-Cystathionine => L-Homocysteine. L-Cystathionine + H2O <=> L-Homocysteine + Ammonia + Pyruvate (R01286, EC 4.4.1.13). Catalysed by cysteine-S-conjugate beta-lyase: PX653_08315.
9. L-Homocysteine => L-Methionine. 5-Methyltetrahydrofolate + L-Homocysteine <=> Tetrahydrofolate + L-Methionine (R00946, EC 2.1.1.13). Catalysed by 5-methyltetrahydrofolate--homocysteine methyltransferase: metH (PX653_16655).

Further reactions
S-Adenosyl-L-methionine => S-Adenosylmethioninamine. S-Adenosyl-L-methionine + H+ <=> S-Adenosylmethioninamine + CO2 (R00178, EC 4.1.1.50). Catalysed by S-adenosylmethionine decarboxylase: speD (PX653_21265).
S-Adenosylmethioninamine => 5'-Methylthioadenosine. S-Adenosylmethioninamine + Putrescine <=> 5'-Methylthioadenosine + Spermidine (R01920, EC 2.5.1.16). Catalysed by spermidine synthase: PX653_11245, PX653_21240.
5'-Methylthioadenosine => 5-Methylthio-D-ribose. 5'-Methylthioadenosine + H2O <=> Adenine + 5-Methylthio-D-ribose (R01401, EC 3.2.2.9). Catalysed by adenosylhomocysteine nucleosidase: PX653_21460.
5'-Methylthioadenosine => S-Methyl-5-thio-D-ribose 1-phosphate. 5'-Methylthioadenosine + Orthophosphate <=> Adenine + S-Methyl-5-thio-D-ribose 1-phosphate (R01402, EC 2.4.2.28). Catalysed by purine-nucleoside/S-methyl-5'-thioadenosine phosphorylase / adenosine deaminase: pgeF (PX653_08370).
4-Methylthio-2-oxobutanoic acid => L-Methionine. 4-Methylthio-2-oxobutanoic acid + L-Glutamate <=> L-Methionine + 2-Oxoglutarate (R07396, EC 2.6.1.57). Catalysed by aromatic-amino-acid transaminase: PX653_01720.
S-Adenosyl-L-homocysteine => S-Ribosyl-L-homocysteine. S-Adenosyl-L-homocysteine + H2O <=> S-Ribosyl-L-homocysteine + Adenine (R00194, EC 3.2.2.9). Catalysed by adenosylhomocysteine nucleosidase: PX653_21460.
L-Cystathionine <=> L-Cysteine. L-Cystathionine + H2O <=> L-Cysteine + Ammonia + 2-Oxobutanoate (R01001, EC 4.4.1.1). Catalysed by cystathionine gamma-lyase: PX653_08800.
Methanethiol => L-Methionine. O-Acetyl-L-homoserine + Methanethiol <=> L-Methionine + Acetate (R00651, EC 2.5.1.49). Catalysed by O-acetylhomoserine (thiol)-lyase: PX653_00990.
S-Adenosyl-L-methionine => N-Acyl-L-homoserine lactone + 5'-Methylthioadenosine. Acyl-[acyl-carrier protein] + S-Adenosyl-L-methionine <=> Acyl-carrier protein + 5'-Methylthioadenosine + N-Acyl-L-homoserine lactone (R08940, EC 2.3.1.184). Catalysed by acyl homoserine lactone synthase: PX653_06385.
L-Homoserine => O-Acetyl-L-homoserine. Acetyl-CoA + L-Homoserine <=> CoA + O-Acetyl-L-homoserine (R01776, EC 2.3.1.31). Catalysed by homoserine O-acetyltransferase/O-succinyltransferase: PX653_16855.
O-Acetyl-L-homoserine => L-Homocysteine. O-Acetyl-L-homoserine + Hydrogen sulfide <=> L-Homocysteine + Acetate (R01287, EC 2.5.1.49). Catalysed by O-acetylhomoserine (thiol)-lyase: PX653_00990.
O-Acetyl-L-homoserine => L-Homocysteine. O-Acetyl-L-homoserine + Thiosulfate + Thioredoxin + H+ <=> L-Homocysteine + Sulfite + Thioredoxin disulfide + Acetate (R02026). Catalysed by O-acetylhomoserine (thiol)-lyase: PX653_00990.
2-Oxobutanoate <=> (S)-2-Aminobutanoate. (S)-2-Aminobutanoate + 2-Oxoglutarate <=> 2-Oxobutanoate + L-Glutamate (R10991, EC 2.6.1.42). Catalysed by branched-chain amino acid aminotransferase: PX653_12000.
(S)-2-Aminobutanoate => gamma-L-Glutamyl-L-2-aminobutyrate. ATP + L-Glutamate + (S)-2-Aminobutanoate <=> ADP + Orthophosphate + gamma-L-Glutamyl-L-2-aminobutyrate (R10993, EC 6.3.2.2). Catalysed by glutamate---cysteine ligase: gshA (PX653_16880), gshA (PX653_20825).
L-Cysteine <=> Pyruvate. L-Cysteine + H2O <=> Hydrogen sulfide + Pyruvate + Ammonia (R00782, EC 4.4.1.1, 4.4.1.13). Catalysed by cystathionine gamma-lyase: PX653_08800; cysteine-S-conjugate beta-lyase: PX653_08315.
Mercaptopyruvate => Pyruvate. Mercaptopyruvate + Thioredoxin <=> Hydrogen sulfide + Pyruvate + Thioredoxin disulfide (R03105, EC 2.8.1.2). Catalysed by thiosulfate/3-mercaptopyruvate sulfurtransferase: PX653_16275.
L-Cysteine <=> D-Cysteine (R00903, EC 5.1.1.10). Catalysed by amino-acid racemase: PX653_00270, PX653_13090.
L-Cystine => Thiocysteine. L-Cystine + H2O <=> Pyruvate + Ammonia + Thiocysteine (R02408, EC 4.4.1.1, 4.4.1.13). Catalysed by cystathionine gamma-lyase: PX653_08800; cysteine-S-conjugate beta-lyase: PX653_08315.
L-Serine => Dehydroalanine. L-Serine <=> Dehydroalanine + H2O (R00590, EC 4.3.1.17). Catalysed by L-serine dehydratase: PX653_06780.
O-Phospho-L-serine <=> 3-Phosphonooxypyruvate. O-Phospho-L-serine + 2-Oxoglutarate <=> 3-Phosphonooxypyruvate + L-Glutamate (R04173, EC 2.6.1.52). Catalysed by phosphoserine aminotransferase: serC (PX653_13750).
3-Phosphonooxypyruvate <=> 3-Phospho-D-glycerate. 3-Phospho-D-glycerate + NAD+ <=> 3-Phosphonooxypyruvate + NADH + H+ (R01513, EC 1.1.1.95). Catalysed by D-3-phosphoglycerate dehydrogenase / 2-oxoglutarate reductase: PX653_22655.
O-Phospho-L-serine => L-Cysteine. O-Phospho-L-serine + Hydrogen sulfide <=> L-Cysteine + Orthophosphate (R07274, EC 2.5.1.47). Catalysed by cysteine synthase: cysK.
O-Acetyl-L-serine => S-Sulfo-L-cysteine. O-Acetyl-L-serine + Thiosulfate <=> S-Sulfo-L-cysteine + Acetate (R03132, EC 2.5.1.144). Catalysed by S-sulfo-L-cysteine synthase (O-acetyl-L-serine-dependent): cysM (PX653_13670).
L-Methionine S-oxide => L-Methionine. L-Methionine + Thioredoxin disulfide + H2O <=> L-Methionine S-oxide + Thioredoxin (R02025, EC 1.8.4.14). Catalysed by L-methionine (R)-S-oxide reductase: PX653_00775.
(2R)-3-Sulfolactate <=> 3-Sulfopyruvate. (2R)-3-Sulfolactate + NAD+ <=> 3-Sulfopyruvate + NADH + H+ (R07136, EC 1.1.1.37). Catalysed by malate dehydrogenase: PX653_01380.

Modules complete in this genome
Cysteine biosynthesis, serine => cysteine (M00021)
Methionine degradation (M00035)
Cysteine biosynthesis, homocysteine + serine => cysteine (M00338)
